Fatty acid biosynthesis - Clostridium asparagiforme
KEGG pathway casp00061
Organism: Clostridium asparagiforme (Prokaryotes > Bacteria > Clostridia > Enterocloster)
Genes are placed on KEGG's reference pathway by orthology. The organism may not use every step.
Class: Metabolism > Lipid metabolism

Fatty acid biosynthesis, elongation (module M00083, complete in this genome):
1) Acetyl-[acyl-carrier protein] + Malonyl-[acyl-carrier protein] => Acetoacetyl-[acp]. Acetyl-[acyl-carrier protein] + Malonyl-[acyl-carrier protein] <=> Acetoacetyl-[acp] + CO2 + Acyl-carrier protein (R04355, EC 2.3.1.179). Catalysed by 3-oxoacyl-[acyl-carrier-protein] synthase II: fabF (NQ535_27740).
2) Acetoacetyl-[acp] <=> (3R)-3-Hydroxybutanoyl-[acyl-carrier protein]. (3R)-3-Hydroxybutanoyl-[acyl-carrier protein] + NADP+ <=> Acetoacetyl-[acp] + NADPH + H+ (R04533, EC 1.1.1.100). Catalysed by 3-oxoacyl-[acyl-carrier protein] reductase: NQ535_24285, NQ535_02720, fabG (NQ535_27745).
3) (3R)-3-Hydroxybutanoyl-[acyl-carrier protein] <=> But-2-enoyl-[acyl-carrier protein]. (3R)-3-Hydroxybutanoyl-[acyl-carrier protein] <=> But-2-enoyl-[acyl-carrier protein] + H2O (R04428, EC 4.2.1.59). Catalysed by 3-hydroxyacyl-[acyl-carrier-protein] dehydratase: fabZ (NQ535_27730).
4) But-2-enoyl-[acyl-carrier protein] <=> Butyryl-[acp]. Butyryl-[acp] + NAD+ <=> But-2-enoyl-[acyl-carrier protein] + NADH + H+ (R04429, EC 1.3.1.9). Catalysed by enoyl-[acyl-carrier protein] reductase II: fabK (NQ535_27755).
5) Butyryl-[acp] + Malonyl-[acyl-carrier protein] => 3-Oxohexanoyl-[acp]. Butyryl-[acp] + Malonyl-[acyl-carrier protein] <=> 3-Oxohexanoyl-[acp] + CO2 + Acyl-carrier protein (R04952, EC 2.3.1.179). Catalysed by 3-oxoacyl-[acyl-carrier-protein] synthase II: fabF.
6) 3-Oxohexanoyl-[acp] <=> (3R)-3-Hydroxyhexanoyl-[acyl-carrier protein]. (3R)-3-Hydroxyhexanoyl-[acyl-carrier protein] + NADP+ <=> 3-Oxohexanoyl-[acp] + NADPH + H+ (R04953, EC 1.1.1.100). Catalysed by 3-oxoacyl-[acyl-carrier protein] reductase: NQ535_24285, NQ535_02720, fabG.
7) (3R)-3-Hydroxyhexanoyl-[acyl-carrier protein] <=> trans-Hex-2-enoyl-[acp]. (3R)-3-Hydroxyhexanoyl-[acyl-carrier protein] <=> trans-Hex-2-enoyl-[acp] + H2O (R04954, EC 4.2.1.59). Catalysed by 3-hydroxyacyl-[acyl-carrier-protein] dehydratase: fabZ.
8) trans-Hex-2-enoyl-[acp] <=> Hexanoyl-[acp]. Hexanoyl-[acp] + NAD+ <=> trans-Hex-2-enoyl-[acp] + NADH + H+ (R04955, EC 1.3.1.9). Catalysed by enoyl-[acyl-carrier protein] reductase II: fabK.
9) Hexanoyl-[acp] + Malonyl-[acyl-carrier protein] => 3-Oxooctanoyl-[acp]. Hexanoyl-[acp] + Malonyl-[acyl-carrier protein] <=> 3-Oxooctanoyl-[acp] + CO2 + Acyl-carrier protein (R04957, EC 2.3.1.179). Catalysed by 3-oxoacyl-[acyl-carrier-protein] synthase II: fabF.
10) 3-Oxooctanoyl-[acp] <=> (3R)-3-Hydroxyoctanoyl-[acyl-carrier protein]. (3R)-3-Hydroxyoctanoyl-[acyl-carrier protein] + NADP+ <=> 3-Oxooctanoyl-[acp] + NADPH + H+ (R04536, EC 1.1.1.100). Catalysed by 3-oxoacyl-[acyl-carrier protein] reductase: NQ535_24285, NQ535_02720, fabG.
11) (3R)-3-Hydroxyoctanoyl-[acyl-carrier protein] <=> trans-Oct-2-enoyl-[acp]. (3R)-3-Hydroxyoctanoyl-[acyl-carrier protein] <=> trans-Oct-2-enoyl-[acp] + H2O (R04537, EC 4.2.1.59). Catalysed by 3-hydroxyacyl-[acyl-carrier-protein] dehydratase: fabZ.
12) trans-Oct-2-enoyl-[acp] <=> Octanoyl-[acp]. Octanoyl-[acp] + NAD+ <=> trans-Oct-2-enoyl-[acp] + NADH + H+ (R04958, EC 1.3.1.9). Catalysed by enoyl-[acyl-carrier protein] reductase II: fabK.
13) Octanoyl-[acp] + Malonyl-[acyl-carrier protein] => 3-Oxodecanoyl-[acp]. Octanoyl-[acp] + Malonyl-[acyl-carrier protein] <=> 3-Oxodecanoyl-[acp] + CO2 + Acyl-carrier protein (R04960, EC 2.3.1.179). Catalysed by 3-oxoacyl-[acyl-carrier-protein] synthase II: fabF.
14) 3-Oxodecanoyl-[acp] <=> (3R)-3-Hydroxydecanoyl-[acyl-carrier protein]. (3R)-3-Hydroxydecanoyl-[acyl-carrier protein] + NADP+ <=> 3-Oxodecanoyl-[acp] + NADPH (R04534, EC 1.1.1.100). Catalysed by 3-oxoacyl-[acyl-carrier protein] reductase: NQ535_24285, NQ535_02720, fabG.
15) (3R)-3-Hydroxydecanoyl-[acyl-carrier protein] <=> trans-Dec-2-enoyl-[acp]. (3R)-3-Hydroxydecanoyl-[acyl-carrier protein] <=> trans-Dec-2-enoyl-[acp] + H2O (R04535, EC 4.2.1.59). Catalysed by 3-hydroxyacyl-[acyl-carrier-protein] dehydratase: fabZ.
16) trans-Dec-2-enoyl-[acp] <=> Decanoyl-[acp]. Decanoyl-[acp] + NAD+ <=> trans-Dec-2-enoyl-[acp] + NADH + H+ (R04961, EC 1.3.1.9). Catalysed by enoyl-[acyl-carrier protein] reductase II: fabK.
17) Decanoyl-[acp] + Malonyl-[acyl-carrier protein] => 3-Oxododecanoyl-[acp]. Decanoyl-[acp] + Malonyl-[acyl-carrier protein] <=> 3-Oxododecanoyl-[acp] + CO2 + Acyl-carrier protein (R04963, EC 2.3.1.179). Catalysed by 3-oxoacyl-[acyl-carrier-protein] synthase II: fabF.
18) 3-Oxododecanoyl-[acp] <=> (3R)-3-Hydroxydodecanoyl-[acyl-carrier protein]. (3R)-3-Hydroxydodecanoyl-[acyl-carrier protein] + NADP+ <=> 3-Oxododecanoyl-[acp] + NADPH + H+ (R04964, EC 1.1.1.100). Catalysed by 3-oxoacyl-[acyl-carrier protein] reductase: NQ535_24285, NQ535_02720, fabG.
19) (3R)-3-Hydroxydodecanoyl-[acyl-carrier protein] <=> trans-Dodec-2-enoyl-[acp]. (3R)-3-Hydroxydodecanoyl-[acyl-carrier protein] <=> trans-Dodec-2-enoyl-[acp] + H2O (R04965, EC 4.2.1.59). Catalysed by 3-hydroxyacyl-[acyl-carrier-protein] dehydratase: fabZ.
20) trans-Dodec-2-enoyl-[acp] <=> Dodecanoyl-[acyl-carrier protein]. Dodecanoyl-[acyl-carrier protein] + NAD+ <=> trans-Dodec-2-enoyl-[acp] + NADH + H+ (R04724, EC 1.3.1.9). Catalysed by enoyl-[acyl-carrier protein] reductase II: fabK.
21) Dodecanoyl-[acyl-carrier protein] + Malonyl-[acyl-carrier protein] => 3-Oxotetradecanoyl-[acp]. Dodecanoyl-[acyl-carrier protein] + Malonyl-[acyl-carrier protein] <=> 3-Oxotetradecanoyl-[acp] + CO2 + Acyl-carrier protein (R04726, EC 2.3.1.179). Catalysed by 3-oxoacyl-[acyl-carrier-protein] synthase II: fabF.
22) 3-Oxotetradecanoyl-[acp] <=> (3R)-3-Hydroxytetradecanoyl-[acyl-carrier protein]. (3R)-3-Hydroxytetradecanoyl-[acyl-carrier protein] + NADP+ <=> 3-Oxotetradecanoyl-[acp] + NADPH + H+ (R04566, EC 1.1.1.100). Catalysed by 3-oxoacyl-[acyl-carrier protein] reductase: NQ535_24285, NQ535_02720, fabG.
23) (3R)-3-Hydroxytetradecanoyl-[acyl-carrier protein] <=> trans-Tetradec-2-enoyl-[acp]. (3R)-3-Hydroxytetradecanoyl-[acyl-carrier protein] <=> trans-Tetradec-2-enoyl-[acp] + H2O (R04568, EC 4.2.1.59). Catalysed by 3-hydroxyacyl-[acyl-carrier-protein] dehydratase: fabZ.
24) trans-Tetradec-2-enoyl-[acp] <=> Tetradecanoyl-[acp]. Tetradecanoyl-[acp] + NAD+ <=> trans-Tetradec-2-enoyl-[acp] + NADH + H+ (R04966, EC 1.3.1.9). Catalysed by enoyl-[acyl-carrier protein] reductase II: fabK.
25) Tetradecanoyl-[acp] + Malonyl-[acyl-carrier protein] => 3-Oxohexadecanoyl-[acp]. Tetradecanoyl-[acp] + Malonyl-[acyl-carrier protein] <=> 3-Oxohexadecanoyl-[acp] + CO2 + Acyl-carrier protein (R04968, EC 2.3.1.179). Catalysed by 3-oxoacyl-[acyl-carrier-protein] synthase II: fabF.
26) 3-Oxohexadecanoyl-[acp] <=> (3R)-3-Hydroxypalmitoyl-[acyl-carrier protein]. (3R)-3-Hydroxypalmitoyl-[acyl-carrier protein] + NADP+ <=> 3-Oxohexadecanoyl-[acp] + NADPH + H+ (R04543, EC 1.1.1.100). Catalysed by 3-oxoacyl-[acyl-carrier protein] reductase: NQ535_24285, NQ535_02720, fabG.
27) (3R)-3-Hydroxypalmitoyl-[acyl-carrier protein] <=> trans-Hexadec-2-enoyl-[acp]. (3R)-3-Hydroxypalmitoyl-[acyl-carrier protein] <=> trans-Hexadec-2-enoyl-[acp] + H2O (R04544, EC 4.2.1.59). Catalysed by 3-hydroxyacyl-[acyl-carrier-protein] dehydratase: fabZ.
28) trans-Hexadec-2-enoyl-[acp] <=> Hexadecanoyl-[acp]. Hexadecanoyl-[acp] + NAD+ <=> trans-Hexadec-2-enoyl-[acp] + NADH + H+ (R04969, EC 1.3.1.9). Catalysed by enoyl-[acyl-carrier protein] reductase II: fabK.

Fatty acid biosynthesis, initiation (module M00082, partly present):
1) Acetyl-CoA <=> Malonyl-CoA. ATP + Acetyl-CoA + HCO3- <=> ADP + Orthophosphate + Malonyl-CoA (R00742, EC 6.4.1.2). Catalysed by acetyl-CoA carboxylase, biotin carboxylase subunit: NQ535_27725; acetyl-CoA carboxylase biotin carboxyl carrier protein: accB (NQ535_27735).
2) Malonyl-CoA => Malonyl-[acyl-carrier protein]. Malonyl-CoA + Acyl-carrier protein <=> CoA + Malonyl-[acyl-carrier protein] (R01626, EC 2.3.1.39). Catalysed by [acyl-carrier-protein] S-malonyltransferase: fabD (NQ535_27750).
3) From the substrate of step 1: Acetyl-CoA => Acetyl-[acyl-carrier protein]. Reaction R01624. No gene is listed for this step.
4) Acetyl-[acyl-carrier protein] + Malonyl-[acyl-carrier protein] => Acetoacetyl-[acp]. Reaction R04355 (fabF), as in step 1 of module M00083.
Alternative to steps 3-4: Acetyl-CoA + Malonyl-[acyl-carrier protein] => Acetoacetyl-[acp]. Acetyl-CoA + Malonyl-[acyl-carrier protein] <=> Acetoacetyl-[acp] + CoA + CO2 (R10707, EC 2.3.1.180). Catalysed by 3-oxoacyl-[acyl-carrier-protein] synthase III: NQ535_27765.

Further reactions:
Acyl-[acyl-carrier protein] + Malonyl-[acyl-carrier protein] => 3-Oxoacyl-[acyl-carrier protein]. Acyl-[acyl-carrier protein] + Malonyl-[acyl-carrier protein] <=> 3-Oxoacyl-[acyl-carrier protein] + CO2 + Acyl-carrier protein (R02768, EC 2.3.1.179). Catalysed by 3-oxoacyl-[acyl-carrier-protein] synthase II: fabF.
3-Oxoacyl-[acyl-carrier protein] <=> (3R)-3-Hydroxyacyl-[acyl-carrier protein]. (3R)-3-Hydroxyacyl-[acyl-carrier protein] + NADP+ <=> 3-Oxoacyl-[acyl-carrier protein] + NADPH + H+ (R02767, EC 1.1.1.100). Catalysed by 3-oxoacyl-[acyl-carrier protein] reductase: NQ535_24285, NQ535_02720, fabG.
(3R)-3-Hydroxyacyl-[acyl-carrier protein] <=> trans-2,3-Dehydroacyl-[acyl-carrier protein]. (3R)-3-Hydroxyacyl-[acyl-carrier protein] <=> trans-2,3-Dehydroacyl-[acyl-carrier protein] + H2O (R10208, EC 4.2.1.59). Catalysed by 3-hydroxyacyl-[acyl-carrier-protein] dehydratase: fabZ.
trans-2,3-Dehydroacyl-[acyl-carrier protein] <=> Acyl-[acyl-carrier protein]. Acyl-[acyl-carrier protein] + NAD+ <=> trans-2,3-Dehydroacyl-[acyl-carrier protein] + NADH + H+ (R01403, EC 1.3.1.9). Catalysed by enoyl-[acyl-carrier protein] reductase II: fabK.
Hexadecanoyl-[acp] + Malonyl-[acyl-carrier protein] => 3-Oxostearoyl-[acp]. Hexadecanoyl-[acp] + Malonyl-[acyl-carrier protein] <=> 3-Oxostearoyl-[acp] + Acyl-carrier protein + CO2 (R07762, EC 2.3.1.179). Catalysed by 3-oxoacyl-[acyl-carrier-protein] synthase II: fabF.
3-Oxostearoyl-[acp] <=> (3R)-3-Hydroxyoctadecanoyl-[acyl-carrier protein]. 3-Oxostearoyl-[acp] + NADPH + H+ <=> (3R)-3-Hydroxyoctadecanoyl-[acyl-carrier protein] + NADP+ (R07763, EC 1.1.1.100). Catalysed by 3-oxoacyl-[acyl-carrier protein] reductase: NQ535_24285, NQ535_02720, fabG.
(3R)-3-Hydroxyoctadecanoyl-[acyl-carrier protein] <=> (2E)-Octadecenoyl-[acp]. (3R)-3-Hydroxyoctadecanoyl-[acyl-carrier protein] <=> (2E)-Octadecenoyl-[acp] + H2O (R07764, EC 2.3.1.-, 4.2.1.-). Catalysed by 3-hydroxyacyl-[acyl-carrier-protein] dehydratase: fabZ.
(2E)-Octadecenoyl-[acp] <=> Octadecanoyl-[acyl-carrier protein]. (2E)-Octadecenoyl-[acp] + NADH + H+ <=> Octadecanoyl-[acyl-carrier protein] + NAD+ (R07765, EC 1.3.1.9). Catalysed by enoyl-[acyl-carrier protein] reductase II: fabK.

Other genes on the map:
acpP (NQ535_15670): acyl carrier protein [K02078]
acpP (NQ535_27760): acyl carrier protein [K02078]

Modules complete in this genome:
Fatty acid biosynthesis, elongation (M00083)
